Carotenoid biosynthesis - Candidatus Planktophila sulfonica
KEGG pathway psuf00906
Organism: Candidatus Planktophila sulfonica (Prokaryotes > Bacteria > Actinomycetota > Planktophila)
Genes are placed on KEGG's reference pathway by orthology. The organism may not use every step.
Class: Metabolism > Metabolism of terpenoids and polyketides

[Lycopene biosynthesis, geranylgeranyl-PP => lycopene (module M00097, complete in this genome)]
1) Geranylgeranyl diphosphate => Prephytoene diphosphate. 2 Geranylgeranyl diphosphate <=> Diphosphate + Prephytoene diphosphate (R02065, EC 2.5.1.32). Catalysed by 15-cis-phytoene synthase: A1sIA56_02575.
2) Prephytoene diphosphate => 15-cis-Phytoene. Prephytoene diphosphate <=> Diphosphate + 15-cis-Phytoene (R04218, EC 2.5.1.32). Catalysed by 15-cis-phytoene synthase: A1sIA56_02575.
3) 15-cis-Phytoene => 15,9'-dicis-Phytofluene. Reaction R09653. No gene is listed for this step.
4) 15,9'-dicis-Phytofluene => 9,15,9'-tricis-zeta-Carotene. Reaction R09654. No gene is listed for this step.
5) 9,15,9'-tricis-zeta-Carotene => 9,9'-dicis-zeta-Carotene. Reaction R09655. No gene is listed for this step.
6) 9,9'-dicis-zeta-Carotene => 7,9,9'-tricis-Neurosporene. Reaction R09656. No gene is listed for this step.
7) 7,9,9'-tricis-Neurosporene => 7,9,7',9'-tetracis-Lycopene. Reaction R09658. No gene is listed for this step.
8) 7,9,7',9'-tetracis-Lycopene => Lycopene. Reaction R07512. No gene is listed for this step.
9) From the product of step 2: 15-cis-Phytoene => all-trans-Phytofluene. 15-cis-Phytoene + Acceptor <=> all-trans-Phytofluene + Reduced acceptor (R09692, EC 1.3.99.28, 1.3.99.29, 1.3.99.31). Catalysed by phytoene desaturase: A1sIA56_02580.
10) all-trans-Phytofluene => all-trans-zeta-Carotene. all-trans-Phytofluene + Acceptor <=> all-trans-zeta-Carotene + Reduced acceptor (R04787, EC 1.3.99.28, 1.3.99.29, 1.3.99.31). Catalysed by phytoene desaturase: A1sIA56_02580.
11) all-trans-zeta-Carotene => all-trans-Neurosporene. all-trans-zeta-Carotene + Reduced acceptor + Oxygen <=> all-trans-Neurosporene + 2 H2O + Acceptor (R04798, EC 1.3.99.26, 1.3.99.28, 1.3.99.31). Catalysed by phytoene desaturase: A1sIA56_02580.
12) all-trans-Neurosporene => Lycopene. all-trans-Neurosporene + Reduced acceptor + Oxygen <=> Lycopene + Acceptor + 2 H2O (R04800, EC 1.3.99.26, 1.3.99.31). Catalysed by phytoene desaturase: A1sIA56_02580.

[Further reactions]
* Prephytoene diphosphate => 15-cis-Phytoene. Prephytoene diphosphate <=> all-trans-Phytoene + Diphosphate (R07270, EC 2.5.1.32). Catalysed by 15-cis-phytoene synthase: A1sIA56_02575.

[Modules complete in this genome]
* Lycopene biosynthesis, geranylgeranyl-PP => lycopene (M00097)
